One subsystem of 158841.3 (emmamglass/ProbioticsAndWomensHealth), a genome-scale metabolic model of Leminorella richardii: 6 reactions and 3 genes.
The model file names no subsystems; reactions are grouped by the subsystem or pathway that their identifiers have in BiGG, VMH, KEGG or MetaCyc, so a group may be only a fragment of its pathway.
The model names genes by KEGG entries, such as prag:EKN56_19890. These are probably homologs, not this organism's own genes.

- 2-(2'-Methylthio)ethylmalate <=> 3-(2'-Methylthio)ethylmalate in the cytosol. 2-(2'-methylthio)ethylmalate hydroxymutase (EC 5.4.4.-), encoded by prag:EKN56_19890 or lri:NCTC12151_02630 or lri:NCTC12151_03421.
- 2-(7'-Methylthio)heptylmalate <=> 3-(7'-Methylthio)heptylmalate in the cytosol. 2-(3'-methylthio)heptylmalate hydroxymutase (EC 5.4.4.-), encoded by prag:EKN56_19890 or lri:NCTC12151_02630 or lri:NCTC12151_03421.
- 2-(4'-Methylthio)butylmalate <=> 3-(4'-Methylthio)butylmalate in the cytosol. 2-(3'-methylthio)butylmalate hydroxymutase (EC 5.4.4.-), encoded by prag:EKN56_19890 or lri:NCTC12151_02630 or lri:NCTC12151_03421.
- 2-(5'-Methylthio)pentylmalate <=> 3-(5'-Methylthio)pentylmalate in the cytosol. 2-(3'-methylthio)pentylmalate hydroxymutase (EC 5.4.4.-), encoded by prag:EKN56_19890 or lri:NCTC12151_02630 or lri:NCTC12151_03421.
- 2-(6'-Methylthio)hexylmalate <=> 3-(6'-Methylthio)hexylmalate in the cytosol. 2-(3'-methylthio)hexylmalate hydroxymutase (EC 5.4.4.-), encoded by prag:EKN56_19890 or lri:NCTC12151_02630 or lri:NCTC12151_03421.
- 2-(3'-Methylthio)propylmalate <=> 3-(3'-Methylthio)propylmalate in the cytosol. 2-(3'-methylthio)propylmalate hydroxymutase (EC 5.4.4.-), encoded by prag:EKN56_19890 or lri:NCTC12151_02630 or lri:NCTC12151_03421.

Genes: prag:EKN56_19890, lri:NCTC12151_02630, lri:NCTC12151_03421

Subsystem: Glucosinolate biosynthesis